Aminobenzoate degradation - Massilia endophytica
KEGG pathway meny00627
Organism: Massilia endophytica (Prokaryotes > Bacteria > Betaproteobacteria > Massilia)
Projected from a reference pathway through KEGG orthologs, so not all of it need apply to this organism.
Class: Metabolism > Xenobiotics biodegradation and metabolism

## Reactions
* Anthranilate => Anthraniloyl-CoA. ATP + Anthranilate + CoA <=> AMP + Diphosphate + Anthraniloyl-CoA (R00982, EC 6.2.1.32). Catalysed by 2-aminobenzoate-CoA ligase: LSQ66_03810.
* Anthraniloyl-CoA => 2-Amino-5-oxocyclohex-1-enecarbonyl-CoA. Anthraniloyl-CoA + Oxygen + 2 NADH + 2 H+ <=> 2-Amino-5-oxocyclohex-1-enecarbonyl-CoA + H2O + 2 NAD+ (R03998, EC 1.14.13.40). Catalysed by anthraniloyl-CoA monooxygenase: LSQ66_03815.
* Anthraniloyl-CoA => 2-Amino-5-oxocyclohex-1-enecarbonyl-CoA. Anthraniloyl-CoA + Oxygen + 2 NADPH + 2 H+ <=> 2-Amino-5-oxocyclohex-1-enecarbonyl-CoA + H2O + 2 NADP+ (R03999, EC 1.14.13.40). Catalysed by anthraniloyl-CoA monooxygenase: LSQ66_03815.
* Phenol => 4-Hydroxybenzoate. 4-Hydroxybenzoate <=> Phenol + CO2 (R01238, EC 4.1.1.61). Catalysed by flavin prenyltransferase: LSQ66_22535.
* Benzamide => Benzoate. Benzamide + H2O <=> Benzoate + Ammonia (R05590, EC 3.5.1.4). Catalysed by amidase: LSQ66_12515.
* 3-Hydroxyaminophenol <=> Aminohydroquinone (R06988, EC 5.4.4.3). Catalysed by 3-(hydroxyamino)phenol mutase: glnA (LSQ66_02370).
* 3-Hydroxyaminophenol <=> 4-Aminocatechol (R09284, EC 5.4.4.3). Catalysed by 3-(hydroxyamino)phenol mutase: glnA.
* Links 4-Nitrobenzoate and 4-Hydroxylaminobenzoate. 4-Nitrobenzoate + 2 NADPH + 2 H+ <=> 4-Hydroxylaminobenzoate + 2 NADP+ + H2O (R13557, EC 1.7.1.-). Catalysed by 4-nitrobenzoate reductase: LSQ66_16055.
